Pentose phosphate pathway in Halococcus hamelinensis 100A6

Class: Carbohydrate degradation. Proteins placed by automatic annotation (unreviewed entries).

Sub-pathway: D-ribose 5-phosphate from D-ribulose 5-phosphate (non-oxidative stage)
Step 1 of 1: ribose-5-phosphate isomerase (EC 5.3.1.6). Genes: rpiA (C447_01780, M0MAB4)
  aldehydo-D-ribose 5-phosphate = D-ribulose 5-phosphate [RHEA:14657]

Sub-pathway: D-ribulose 5-phosphate from D-glucose 6-phosphate (oxidative stage)
Step 1 of 3: glucose-6-phosphate dehydrogenase [NAD(P)(+)] (EC 1.1.1.363). Genes: C447_01230 (M0M9X3)
  D-glucose 6-phosphate + NAD(+) = 6-phospho-D-glucono-1,5-lactone + NADH + H(+) [RHEA:38215]

Not placed at a step:
Member: phosphogluconate dehydrogenase (NAD(+)-dependent, decarboxylating) (EC 1.1.1.343). Genes: C447_11725 (M0LZ59)
  6-phospho-D-gluconate + NAD(+) = D-ribulose 5-phosphate + CO2 + NADH [RHEA:33023]
